# Carbon fixation pathways in prokaryotes - Candidatus Uzinura diaspidicola
KEGG pathway udi00720
Organism: Candidatus Uzinura diaspidicola (Prokaryotes > Bacteria > Bacteroidota > Uzinura)
Genes are placed on KEGG's reference pathway by orthology. The organism may not use every step.
Class: Metabolism > Energy metabolism

Carbon fixation is an important pathway for autotrophs living in various environments. Plants and cyanobacteria fix CO2 as organic compounds using solar energy mainly by the reductive pentose phosphate cycle (also called Calvin cycle, Calvin-Benson cycle, or Calvin-Benson-Bassham cycle). There are, at least, five additional carbon fixation pathways known to exist in autotrophic bacteria and archaea, which differ in reducing compounds, energy source, and oxygen sensitivity of enzymes. (i) The reductive citric acid cycle (Arnon-Buchanan cycle) is found in microaerophiles and anaerobes, such as green sulfur bacteria. In one complete turn of this cycle, four molecules of CO2 are fixed by the enzymes that are sensitive to oxygen, resulting in the production of one molecule of oxaloacetate, which is itself an intermediate of the cycle. (ii) The reductive acetyl-CoA pathway (Wood-Ljungdahl pathway) is found in strictly anaerobic bacteria and archaea (Proteobacteria, Planctomycetes, Spirochaetes, and Euryarchaeota), some of which are methane-forming. A bifunctional enzyme, carbon monoxide dehydrogenase/acetyl-CoA synthase, catalyzes the reactions from CO2 to CO and from CO2 to a methyl group, and then to generate acetyl-CoA. (iii) The 3-hydroxypropionate bicycle is found in some green non-sulphur bacteria of the family Chloroflexaceae. In one complete turn of this bicycle, three molecules of bicarbonate are converted into one molecule of pyruvate. In addition, this bicycle provides the secondary benefit of useful intermediates for biosynthesis: acetyl-CoA, glyoxylate, and succinyl-CoA. (iv) The hydroxypropionate-hydroxybutyrate cycle is found in aerobic Crenarchaeota, Acidianus, Metallosphaera, and Sulfolobales. Some of the intermediates and the carboxylation reactions are the same as in the 3-hydroxypropionate bicycle. One complete turn of this cycle generates two molecules of acetyl-CoA, one of which is reutilized in the the cycle and the other is removed for cell material biosynthesis. (v) The dicarboxylate-hydroxybutyrate cycle was named after its intermediates: succinate (a kind of dicarboxylate) and hydroxybutyrate. This cycle has been found only in Ignicoccus hospitals, a strictly anaerobic hyperthermophilic archaea. Recent genome study suggests that this cycle may exist in Desulfurococcales (to which Ignicoccus belongs) and Thermoproteales (a taxon close to the origin of archaea). The first half of the cycle, from acetyl-CoA to succinate-CoA, corresponds to the reductive citric acid cycle and the latter half of the cycle, from succinate-CoA to two molecules of acetyl-CoA, corresponds to the hydroxypropionate-hydroxybutyrate cycle.

## Phosphate acetyltransferase-acetate kinase pathway, acetyl-CoA => acetate (module M00579, complete in this genome)
Step 1: Acetyl-CoA <=> Acetyl phosphate. Acetyl-CoA + Orthophosphate <=> CoA + Acetyl phosphate (R00230, EC 2.3.1.8). Catalysed by phosphate acetyltransferase: pta (ASNER_227).
Step 2: Acetyl phosphate <=> Acetate. ATP + Acetate <=> ADP + Acetyl phosphate (R00315, EC 2.7.2.1). Catalysed by acetate kinase: ASNER_228.

## Further reactions
* Acetyl-CoA => Pyruvate. 2 Reduced ferredoxin + Acetyl-CoA + CO2 + 2 H+ <=> 2 Oxidized ferredoxin + Pyruvate + CoA (R01196, EC 1.2.7.11). Catalysed by 2-oxoglutarate/2-oxoacid ferredoxin oxidoreductase subunit alpha: ASNER_059; 2-oxoglutarate/2-oxoacid ferredoxin oxidoreductase subunit beta: korB (ASNER_084).
* Succinate => Succinyl-CoA. ATP + Succinate + CoA <=> ADP + Orthophosphate + Succinyl-CoA (R00405, EC 6.2.1.5). Catalysed by succinyl-CoA synthetase alpha subunit: sucD (ASNER_221); succinyl-CoA synthetase beta subunit: sucC (ASNER_207).
* Succinyl-CoA => 2-Oxoglutarate. 2 Reduced ferredoxin + Succinyl-CoA + CO2 + 2 H+ <=> 2 Oxidized ferredoxin + 2-Oxoglutarate + CoA (R01197, EC 1.2.7.11, 1.2.7.3). Catalysed by 2-oxoglutarate/2-oxoacid ferredoxin oxidoreductase subunit alpha: ASNER_059; 2-oxoglutarate/2-oxoacid ferredoxin oxidoreductase subunit beta: korB.
* 5,10-Methylenetetrahydrofolate => 5-Methyltetrahydrofolate. 5-Methyltetrahydrofolate + NAD+ <=> 5,10-Methylenetetrahydrofolate + NADH + H+ (R07168, EC 1.5.1.54). Catalysed by methylenetetrahydrofolate reductase (NADH): metF (ASNER_107).

## Modules complete in this genome
* Phosphate acetyltransferase-acetate kinase pathway, acetyl-CoA => acetate (M00579)
